Organism: Chenopodium quinoa
Source: MapMan bin assignment (PLAZA 5.0)

Genes assigned to this bin (4):
- LOC110683155 (indole-3-glycerol phosphate synthase, chloroplastic-like)
- LOC110705575 (indole-3-glycerol phosphate synthase, chloroplastic-like)
- LOC110724845 (indole-3-glycerol phosphate synthase, chloroplastic-like)
- LOC110728172 (indole-3-glycerol phosphate synthase, chloroplastic-like)

MapMan bin: Amino acid metabolism > biosynthesis > shikimate family > tryptophan > indole-3-glycerol phosphate synthase
Identifier: 4.1.5.3.4
Parent bin: Amino acid metabolism > biosynthesis > shikimate family > tryptophan
